Gut microbiome atlas model msp_0509: Glutathione metabolism
Organism: Evtepia gabavorus (metagenomic species pangenome msp_0509)
5 reactions.
The model file names no subsystems; reactions are grouped by the subsystem or pathway that their identifiers have in BiGG, VMH, KEGG or MetaCyc, so a group may be only a fragment of its pathway.

reaction | equation | compartment | EC | gene rule | PMID
rxn00198: Isocitrate:NADP+ oxidoreductase (decarboxylating) | NADP + Isocitrate => NADPH + CO2 + 2-Oxoglutarate | cytosol | 1.1.1.42 | - | -
rxn00205: Glutathione:hydrogen-peroxide oxidoreductase | H2O2 + 2 GSH => 2 H2O + Oxidized glutathione | cytosol | 1.11.1.9 | - | -
rxn00350: glutathione hydralase (periplasmic) | H2O + GSH <=> L-Glutamate + Cys-Gly | cytosol | 2.3.2.2, 3.4.11.4 | - | -
rxn00650: membrane alanyl aminopeptidase | H2O + Cys-Gly <=> Glycine + L-Cysteine | cytosol | 3.4.11.2, 3.4.11.1, 3.4.11.23, 3.4.13.3 | - | -
rxn12049: S-adenosylmethioninamine:cadaverine 3-aminopropyltransferase | S-Adenosylmethioninamine + Cadaverine => H+ + 5-Methylthioadenosine + Aminopropylcadaverine | cytosol | 2.5.1.16 | - | -